Purine metabolism in Paraburkholderia caryophylli Ballard 720
Subsystem of EMBL GEMs Paraburkholderia caryophylli Ballard 720, a genome-scale metabolic model of Paraburkholderia caryophylli Ballard 720. It holds 3 reactions and 2 genes.
The model file names no subsystems; reactions are grouped by the subsystem or pathway that their identifiers have in BiGG, VMH, KEGG or MetaCyc, so a group may be only a fragment of its pathway.

reaction | equation | compartment | EC | gene rule | PMID
Allantoin transport in via proton symport | Allantoin [extracellular space] + H+ [extracellular space] <-> Allantoin [cytosol] + H+ [cytosol] | several | - | U0034_RS17855 | -
Deoxyguanosine kinase | ATP + Deoxyguanosine -> ADP + DGMP + H+ | cytosol | 2.7.1.113, 2.7.1.145, 2.7.1.74 | U0034_RS05980 | -
Gnnuc | Guanosine + H2O -> Guanine + D-Ribose | cytosol | 3.2.2.8 | - | -